Pathway: Selenocompound metabolism - Methylocystis hydrogenophila
KEGG pathway msc00450
Organism: Methylocystis hydrogenophila (Prokaryotes > Bacteria > Alphaproteobacteria > Methylocystis)
The steps and any description are KEGG's general ones. This genome's genes are matched to them by orthology.
Class: Metabolism > Metabolism of other amino acids

Reactions
- L-Selenocysteine => L-Alanine + Hydrogen selenide. L-Selenocysteine + Reduced acceptor <=> Hydrogen selenide + L-Alanine + Acceptor (R03599, EC 4.4.1.16). Catalysed by cysteine desulfurase / selenocysteine lyase: BN69_0246.
- Selenate => Adenylyl selenate. ATP + Selenate <=> Diphosphate + Adenylyl selenate (R04929, EC 2.7.7.4). Catalysed by bifunctional enzyme CysN/CysC: BN69_2503; sulfate adenylyltransferase subunit 1: BN69_0732; sulfate adenylyltransferase subunit 2: cysD2 (BN69_0733), cysD1 (BN69_2502).
- L-Selenocystathionine => Selenohomocysteine. L-Selenocystathionine + H2O <=> Selenohomocysteine + Ammonia + Pyruvate (R04941, EC 4.4.1.13). Catalysed by cysteine-S-conjugate beta-lyase: BN69_0206.
- Selenohomocysteine => L-Selenomethionine. Selenohomocysteine + 5-Methyltetrahydropteroyltri-L-glutamate <=> L-Selenomethionine + Tetrahydropteroyltri-L-glutamate (R09365, EC 2.1.1.13). Catalysed by 5-methyltetrahydrofolate--homocysteine methyltransferase: MTR (BN69_2262).
- L-Selenomethionine => Methaneselenol. L-Selenomethionine + H2O <=> Methaneselenol + Ammonia + 2-Oxobutanoate (R04770, EC 4.4.1.11). Catalysed by methionine-gamma-lyase: BN69_2744.
- L-Selenomethionine => Selenomethionyl-tRNA(Met). ATP + L-Selenomethionine + tRNA(Met) <=> AMP + Diphosphate + Selenomethionyl-tRNA(Met) (R04773, EC 6.1.1.10). Catalysed by methionyl-tRNA synthetase: BN69_0238.
- Selenite => Hydrogen selenide. Hydrogen selenide + 3 NADP+ + 3 H2O <=> Selenite + 3 NADPH + 5 H+ (R03596, EC 1.8.1.9). Catalysed by thioredoxin reductase (NADPH): BN69_2452, BN69_3249.
- Methylselenic acid => Methaneselenol. 2 NADPH + 2 H+ + Methylselenic acid <=> 2 NADP+ + 2 H2O + Methaneselenol (R09372, EC 1.8.1.9). Catalysed by thioredoxin reductase (NADPH): BN69_2452, BN69_3249.
